# Cellular respiration > tricarboxylic acid cycle > succinate dehydrogenase complex > components

Organism: Oryza sativa ssp. indica
Source: MapMan bin assignment (PLAZA 5.0)

Cellular respiration > tricarboxylic acid cycle > succinate dehydrogenase complex > components > flavoprotein component SDH1 (1):
OsR498G0713472800.01

Cellular respiration > tricarboxylic acid cycle > succinate dehydrogenase complex > components > iron-sulphur component SDH2 (2):
OsR498G0815087400.01, OsR498G0917282200.01

Cellular respiration > tricarboxylic acid cycle > succinate dehydrogenase complex > components > membrane-anchor component SDH3 (2):
OsR498G0714447300.01 OsR498G0202869500.01

Cellular respiration > tricarboxylic acid cycle > succinate dehydrogenase complex > components > membrane-anchor component SDH4 (2):
OsR498G0102655800.01, OsR498G0510698400.01

Cellular respiration > tricarboxylic acid cycle > succinate dehydrogenase complex > components > component SDH5 (1):
OsR498G0408552500.01

Cellular respiration > tricarboxylic acid cycle > succinate dehydrogenase complex > components > component SDH6 (1):
- OsR498G0815062200.01

Cellular respiration > tricarboxylic acid cycle > succinate dehydrogenase complex > components > component SDH7 (1):
- OsR498G0917327400.01

Cellular respiration > tricarboxylic acid cycle > succinate dehydrogenase complex > components > component SDH8 (1):
- OsR498G0611545700.01

Identifier: 2.3.6.1
Parent bin: Cellular respiration > tricarboxylic acid cycle > succinate dehydrogenase complex
Child terms with annotated genes: Cellular respiration > tricarboxylic acid cycle > succinate dehydrogenase complex > components > flavoprotein component SDH1 (1); Cellular respiration > tricarboxylic acid cycle > succinate dehydrogenase complex > components > iron-sulphur component SDH2 (2); Cellular respiration > tricarboxylic acid cycle > succinate dehydrogenase complex > components > membrane-anchor component SDH3 (2); Cellular respiration > tricarboxylic acid cycle > succinate dehydrogenase complex > components > membrane-anchor component SDH4 (2); Cellular respiration > tricarboxylic acid cycle > succinate dehydrogenase complex > components > component SDH5 (1); Cellular respiration > tricarboxylic acid cycle > succinate dehydrogenase complex > components > component SDH6 (1); Cellular respiration > tricarboxylic acid cycle > succinate dehydrogenase complex > components > component SDH7 (1); Cellular respiration > tricarboxylic acid cycle > succinate dehydrogenase complex > components > component SDH8 (1)
